Pathway: Homologous recombination - Empedobacter stercoris
KEGG pathway este03440
Organism: Empedobacter stercoris (Prokaryotes > Bacteria > Bacteroidota > Empedobacter)
Genes are placed on KEGG's reference pathway by orthology. The organism may not use every step.
Class: Genetic Information Processing > Replication and repair

Homologous recombination (HR) is essential for the accurate repair of DNA double-strand breaks (DSBs), potentially lethal lesions. HR takes place in the late S-G2 phase of the cell cycle and involves the generation of a single-stranded region of DNA, followed by strand invasion, formation of a Holliday junction, DNA synthesis using the intact strand as a template, branch migration and resolution. It is investigated that RecA/Rad51 family proteins play a central role. The breast cancer susceptibility protein Brca2 and the RecQ helicase BLM (Bloom syndrome mutated) are tumor suppressors that maintain genome integrity, at least in part, through HR.

Genes:
- recJ (HNV03_10845): single-stranded-DNA-specific exonuclease RecJ [K07462; EC 3.1.-.-]
- ssb (HNV03_07170): single-stranded DNA-binding protein [K03111]
- ssb (HNV03_11505): single-stranded DNA-binding protein [K03111]
- recF (HNV03_10435): DNA replication and repair protein RecF [K03629]
- recO (HNV03_10800): DNA repair protein RecO [K03584]
- recR (HNV03_08640): recombination protein RecR [K06187]
- recA (HNV03_10910): recombinase RecA [K03553]
- polA (HNV03_09730): DNA polymerase I [K02335; EC 2.7.7.7]
- ruvA (HNV03_10220): Holliday junction branch migration protein RuvA [K03550]
- ruvB (HNV03_08000): Holliday junction branch migration DNA helicase RuvB [K03551; EC 5.6.2.4]
- ruvC (HNV03_12425): crossover junction endodeoxyribonuclease RuvC [K01159; EC 3.1.21.10]
- recG (HNV03_04955): ATP-dependent DNA helicase RecG [K03655; EC 5.6.2.4]
- dnaE (HNV03_13340): DNA polymerase III subunit alpha [K02337; EC 2.7.7.7]
- dnaN (HNV03_09045): DNA polymerase III subunit beta [K02338; EC 2.7.7.7]
- dnaX (HNV03_09545): DNA polymerase III subunit gamma/tau [K02343; EC 2.7.7.7]
- holA (HNV03_03435): DNA polymerase III subunit delta [K02340; EC 2.7.7.7]
- HNV03_11650: DNA polymerase III subunit delta' [K02341; EC 2.7.7.7]
- HNV03_05260: 3'-5' exonuclease [K02342; EC 2.7.7.7]
- HNV03_05360: 3'-5' exonuclease [K02342; EC 2.7.7.7]
- HNV03_08270: DNA polymerase III subunit epsilon [K02342; EC 2.7.7.7]
- priA (HNV03_07505): primosomal protein N' [K04066; EC 5.6.2.4]
